Aminobenzoate degradation - Pedobacter mucosus
KEGG pathway pmuo00627
Organism: Pedobacter mucosus (Prokaryotes > Bacteria > Bacteroidota > Pedobacter)
Genes are placed on KEGG's reference pathway by orthology. The organism may not use every step.
Class: Metabolism > Xenobiotics biodegradation and metabolism

Reactions:
  Benzoyl phosphate => Benzoate. Benzoyl phosphate + H2O <=> Benzoate + Orthophosphate (R01421, EC 3.6.1.7). Catalysed by acylphosphatase: LOK61_15775.
  Phenol => 4-Hydroxybenzoate. 4-Hydroxybenzoate <=> Phenol + CO2 (R01238, EC 4.1.1.61). Catalysed by flavin prenyltransferase: LOK61_05570.
  Benzamide => Benzoate. Benzamide + H2O <=> Benzoate + Ammonia (R05590, EC 3.5.1.4). Catalysed by amidase: LOK61_05090.
